OB01G34420 targets (part 4 of 4)
Oryza brachyantha, PlantRegMap

Method: promoter scan with the factor's binding motif, no further support

Genes with the motif in their promoter, continued:
OB08G21010, OB08G21030, OB08G21120, OB08G21140, OB08G21160, OB08G21170, OB08G21180, OB08G21190, OB08G21210, OB08G21220, OB08G21270, OB08G21390, OB08G21410, OB08G21490, OB08G21500, OB08G21510, OB08G21520, OB08G21580, OB08G21660, OB08G21680, OB08G21730, OB08G21770, OB08G21850, OB08G21930, OB08G21940,
OB08G21950, OB08G22010, OB08G22050, OB08G22070, OB08G22090, OB08G22110, OB08G22150, OB08G22190, OB08G22250, OB08G22280, OB08G22290, OB08G22360, OB08G22370, OB08G22430, OB08G22440, OB08G22460, OB08G22500, OB08G22530, OB08G22550, OB08G22560, OB08G22680, OB08G22700, OB08G22710, OB08G22740, OB08G22750,
OB08G22810, OB08G22820, OB08G22840, OB08G22850, OB08G22890, OB08G22960, OB08G23030, OB08G23060, OB08G23130, OB08G23140, OB08G23220, OB08G23230, OB08G23250, OB08G23310, OB08G23320, OB08G23340, OB08G23370, OB08G23390, OB08G23460, OB08G23520, OB08G23560, OB08G23580, OB08G23610, OB08G23620, OB08G23670,
OB08G23720, OB08G23730, OB08G23760, OB08G23780, OB08G23830, OB08G23840, OB08G23860, OB08G23880, OB08G23890, OB08G24000, OB08G24040, OB08G24050, OB08G24080, OB08G24120, OB08G24140, OB08G24160, OB08G24190, OB08G24230, OB08G24240, OB08G24250, OB08G24370, OB08G24480, OB08G24530, OB08G24540, OB08G24690,
OB08G24720, OB08G24820, OB08G24890, OB08G24920, OB08G24950, OB08G25040, OB08G25120, OB08G25140, OB08G25150, OB08G25160, OB08G25260, OB08G25290, OB08G25320, OB08G25360, OB08G25440, OB08G25450, OB08G25490, OB08G25510, OB08G25530, OB08G25540, OB08G25550, OB08G25560, OB08G25600, OB08G25650, OB08G25680,
OB08G25690, OB08G25710, OB08G25720, OB08G25740, OB08G25770, OB08G25850, OB08G25950, OB08G25980, OB08G26060, OB08G26080, OB08G26130, OB08G26160, OB08G26170, OB08G26280, OB08G26320, OB08G26440, OB08G26540, OB08G26580, OB08G26590, OB08G26600, OB08G26620, OB08G26660, OB08G26700, OB08G26750, OB08G26760,
OB08G26780, OB08G26790, OB08G26810, OB08G26920, OB08G26990, OB08G27000, OB08G27010, OB08G27040, OB08G27050, OB08G27100, OB08G27130, OB08G27160, OB08G27190, OB08G27230, OB08G27240, OB08G27330, OB08G27340, OB08G27370, OB08G27380, OB08G27410, OB08G27440, OB08G27480, OB08G27530, OB08G27580, OB08G27630,
OB08G27720, OB08G27760, OB08G27800, OB08G27810, OB08G27820, OB08G27870, OB08G27880, OB08G27890, OB08G27930, OB08G27950, OB08G27990, OB08G28000, OB08G28010, OB08G28020, OB08G28060, OB08G28120, OB08G28150, OB08G28240, OB08G28260, OB08G28380, OB08G28430, OB08G28540, OB08G28660, OB08G28670, OB08G28680,
OB08G28700, OB08G28750, OB08G28760, OB08G28770, OB08G28850, OB08G28870, OB08G28950, OB08G28990, OB08G29000, OB08G29090, OB08G29170, OB08G29320, OB08G29420, OB08G29440, OB08G29510, OB08G29530, OB08G29560, OB08G29620, OB08G29640, OB08G29680, OB08G29720, OB08G29990, OB08G30030, OB08G30040, OB08G30060,
OB08G30070, OB08G30080, OB08G30140, OB08G30160, OB08G30200, OB08G30210, OB08G30270, OB08G30290, OB08G30310, OB08G30390, OB08G30470, OB08G30520, OB08G30580, OB08G30610, OB08G30770, OB08G30780, OB08G30800, OB08G30820, OB08G30830, OB08G30840, OB08G30890, OB08G30900, OB08G30910, OB08G30960, OB09G10010,
OB09G10030, OB09G10050, OB09G10060, OB09G10070, OB09G10080, OB09G10090, OB09G10170, OB09G10180, OB09G10260, OB09G10390, OB09G10460, OB09G10480, OB09G10490, OB09G10510, OB09G10550, OB09G10620, OB09G10670, OB09G10680, OB09G10890, OB09G10900, OB09G10920, OB09G10950, OB09G10980, OB09G11080, OB09G11290,
OB09G11360, OB09G11450, OB09G11540, OB09G11570, OB09G11590, OB09G11630, OB09G11640, OB09G11670, OB09G11690, OB09G11700, OB09G11720, OB09G11740, OB09G11780, OB09G11790, OB09G11900, OB09G11940, OB09G12020, OB09G12090, OB09G12130, OB09G12140, OB09G12200, OB09G12240, OB09G12270, OB09G12340, OB09G12350,
OB09G12410, OB09G12430, OB09G12450, OB09G12520, OB09G12550, OB09G12760, OB09G12960, OB09G12970, OB09G13020, OB09G13070, OB09G13200, OB09G13250, OB09G13280, OB09G13360, OB09G13390, OB09G13450, OB09G13470, OB09G13500, OB09G13600, OB09G13630, OB09G13640, OB09G13650, OB09G13680, OB09G13700, OB09G13740,
OB09G13810, OB09G13850, OB09G13890, OB09G13970, OB09G14000, OB09G14040, OB09G14080, OB09G14110, OB09G14220, OB09G14280, OB09G14690, OB09G14730, OB09G14800, OB09G14820, OB09G14830, OB09G14870, OB09G14880, OB09G14960, OB09G14990, OB09G15000, OB09G15090, OB09G15190, OB09G15200, OB09G15280, OB09G15300,
OB09G15310, OB09G15340, OB09G15350, OB09G15360, OB09G15390, OB09G15420, OB09G15440, OB09G15460, OB09G15530, OB09G15550, OB09G15560, OB09G15570, OB09G15630, OB09G15650, OB09G15670, OB09G15690, OB09G15720, OB09G15730, OB09G15770, OB09G15780, OB09G15860, OB09G15890, OB09G16020, OB09G16040, OB09G16050,
OB09G16090, OB09G16100, OB09G16140, OB09G16180, OB09G16210, OB09G16220, OB09G16230, OB09G16240, OB09G16300, OB09G16310, OB09G16330, OB09G16380, OB09G16390, OB09G16500, OB09G16510, OB09G16530, OB09G16570, OB09G16580, OB09G16620, OB09G16650, OB09G16710, OB09G16740, OB09G16750, OB09G16770, OB09G16780,
OB09G16790, OB09G16880, OB09G16970, OB09G17030, OB09G17060, OB09G17090, OB09G17150, OB09G17200, OB09G17220, OB09G17240, OB09G17290, OB09G17310, OB09G17340, OB09G17350, OB09G17360, OB09G17420, OB09G17510, OB09G17590, OB09G17620, OB09G17640, OB09G17670, OB09G17730, OB09G17740, OB09G17770, OB09G17780,
OB09G17850, OB09G17870, OB09G17910, OB09G17920, OB09G18000, OB09G18070, OB09G18080, OB09G18130, OB09G18140, OB09G18190, OB09G18280, OB09G18290, OB09G18320, OB09G18390, OB09G18420, OB09G18450, OB09G18520, OB09G18550, OB09G18560, OB09G18570, OB09G18600, OB09G18620, OB09G18630, OB09G18640, OB09G18670,
OB09G18720, OB09G18740, OB09G18830, OB09G18860, OB09G18910, OB09G18970, OB09G18980, OB09G19050, OB09G19130, OB09G19190, OB09G19270, OB09G19280, OB09G19290, OB09G19360, OB09G19400, OB09G19410, OB09G19440, OB09G19500, OB09G19540, OB09G19600, OB09G19680, OB09G19690, OB09G19710, OB09G19730, OB09G19790,
OB09G19810, OB09G19890, OB09G20030, OB09G20090, OB09G20100, OB09G20380, OB09G20400, OB09G20430, OB09G20440, OB09G20450, OB09G20470, OB09G20490, OB09G20500, OB09G20510, OB09G20520, OB09G20530, OB09G20540, OB09G20670, OB09G20680, OB09G20730, OB09G20790, OB09G20860, OB09G20910, OB09G20980, OB09G21010,
OB09G21020, OB09G21040, OB09G21050, OB09G21110, OB09G21170, OB09G21190, OB09G21200, OB09G21240, OB09G21390, OB09G21420, OB09G21480, OB09G21570, OB09G21580, OB09G21670, OB09G21700, OB09G21710, OB09G21750, OB09G21760, OB09G21770, OB09G21810, OB09G21820, OB09G21860, OB09G21880, OB09G21900, OB09G21920,
OB09G21930, OB09G21960, OB09G22050, OB09G22110, OB09G22160, OB09G22190, OB09G22330, OB09G22340, OB09G22440, OB09G22450, OB09G22490, OB09G22510, OB09G22650, OB09G22660, OB09G22720, OB09G22780, OB09G22890, OB09G22930, OB09G23020, OB09G23030, OB09G23050, OB09G23070, OB09G23160, OB09G23210, OB09G23240,
OB09G23290, OB09G23310, OB09G23390, OB09G23480, OB09G23500, OB09G23600, OB09G23610, OB09G23620, OB09G23630, OB09G23670, OB09G23690, OB09G23770, OB09G23780, OB09G23850, OB09G23870, OB09G23880, OB09G23950, OB09G23980, OB09G24090, OB09G24120, OB09G24130, OB09G24170, OB09G24190, OB09G24200, OB09G24290,
OB09G24310, OB09G24420, OB09G24430, OB09G24500, OB09G24520, OB09G24530, OB09G24630, OB09G24640, OB09G24670, OB09G24700, OB09G24730, OB09G24760, OB09G24820, OB09G24850, OB09G24860, OB09G24960, OB09G25160, OB09G25240, OB09G25330, OB09G25380, OB09G25410, OB09G25430, OB09G25500, OB09G25530, OB09G25600,
OB09G25610, OB09G25700, OB09G25750, OB09G25790, OB09G25910, OB09G25940, OB09G26120, OB09G26240, OB09G26250, OB09G26260, OB09G26270, OB09G26290, OB09G26300, OB09G26350, OB09G26360, OB09G26400, OB09G26460, OB09G26470, OB09G26480, OB09G26490, OB09G26500, OB09G26570, OB09G26640, OB09G26650, OB09G26720,
OB09G26740, OB09G26810, OB09G26830, OB09G26840, OB09G26880, OB09G27030, OB09G27040, OB09G27060, OB09G27110, OB09G27130, OB09G27190, OB09G27220, OB09G27270, OB09G27290, OB10G10040, OB10G10060, OB10G10070, OB10G10110, OB10G10130, OB10G10160, OB10G10290, OB10G10300, OB10G10310, OB10G10370, OB10G10420,
OB10G10540, OB10G10550, OB10G10600, OB10G10610, OB10G10620, OB10G10640, OB10G10680, OB10G10720, OB10G10750, OB10G10810, OB10G10830, OB10G10870, OB10G10910, OB10G10960, OB10G10970, OB10G11080, OB10G11370, OB10G11380, OB10G11390, OB10G11450, OB10G11460, OB10G11480, OB10G11490, OB10G11580, OB10G11590,
OB10G11600, OB10G11660, OB10G11680, OB10G11730, OB10G11740, OB10G11750, OB10G11780, OB10G11790, OB10G11920, OB10G11950, OB10G11990, OB10G12030, OB10G12040, OB10G12090, OB10G12110, OB10G12120, OB10G12130, OB10G12140, OB10G12150, OB10G12170, OB10G12180, OB10G12190, OB10G12200, OB10G12210, OB10G12220,
OB10G12230, OB10G12270, OB10G12280, OB10G12310, OB10G12320, OB10G12330, OB10G12350, OB10G12400, OB10G12540, OB10G12560, OB10G12580, OB10G12730, OB10G12800, OB10G12890, OB10G12930, OB10G12940, OB10G12990, OB10G13000, OB10G13010, OB10G13030, OB10G13060, OB10G13110, OB10G13180, OB10G13290, OB10G13300,
OB10G13370, OB10G13410, OB10G13450, OB10G13640, OB10G13680, OB10G13710, OB10G13730, OB10G13750, OB10G13780, OB10G13800, OB10G13820, OB10G13870, OB10G14070, OB10G14080, OB10G14090, OB10G14380, OB10G14470, OB10G14620, OB10G14630, OB10G14640, OB10G14720, OB10G14750, OB10G14810, OB10G14830, OB10G14860,
OB10G14870, OB10G14880, OB10G14930, OB10G14950, OB10G15000, OB10G15020, OB10G15150, OB10G15160, OB10G15180, OB10G15230, OB10G15250, OB10G15400, OB10G15430, OB10G15670, OB10G15680, OB10G15710, OB10G15720, OB10G15750, OB10G15790, OB10G15860, OB10G15930, OB10G15990, OB10G16010, OB10G16020, OB10G16040,
OB10G16050, OB10G16070, OB10G16090, OB10G16130, OB10G16150, OB10G16160, OB10G16190, OB10G16200, OB10G16220, OB10G16260, OB10G16310, OB10G16320, OB10G16390, OB10G16440, OB10G16470, OB10G16490, OB10G16500, OB10G16510, OB10G16520, OB10G16570, OB10G16660, OB10G16680, OB10G16690, OB10G16700, OB10G16710,
OB10G16770, OB10G16820, OB10G16830, OB10G16860, OB10G16910, OB10G16920, OB10G16930, OB10G17030, OB10G17050, OB10G17060, OB10G17080, OB10G17090, OB10G17130, OB10G17270, OB10G17280, OB10G17290, OB10G17320, OB10G17350, OB10G17360, OB10G17390, OB10G17430, OB10G17450, OB10G17490, OB10G17500, OB10G17540,
OB10G17630, OB10G17670, OB10G17690, OB10G17700, OB10G17890, OB10G17940, OB10G17960, OB10G18040, OB10G18080, OB10G18100, OB10G18120, OB10G18130, OB10G18160, OB10G18180, OB10G18300, OB10G18310, OB10G18330, OB10G18350, OB10G18390, OB10G18480, OB10G18500, OB10G18510, OB10G18520, OB10G18550, OB10G18560,
OB10G18660, OB10G18690, OB10G18700, OB10G18730, OB10G18740, OB10G18790, OB10G18810, OB10G18860, OB10G18890, OB10G18900, OB10G18910, OB10G19000, OB10G19030, OB10G19090, OB10G19150, OB10G19170, OB10G19280, OB10G19460, OB10G19480, OB10G19590, OB10G19620, OB10G19640, OB10G19720, OB10G19730, OB10G19760,
OB10G19890, OB10G19900, OB10G19970, OB10G20030, OB10G20070, OB10G20100, OB10G20180, OB10G20200, OB10G20210, OB10G20230, OB10G20240, OB10G20260, OB10G20270, OB10G20320, OB10G20330, OB10G20350, OB10G20390, OB10G20410, OB10G20430, OB10G20440, OB10G20450, OB10G20510, OB10G20540, OB10G20550, OB10G20600,
OB10G20640, OB10G20670, OB10G20720, OB10G20730, OB10G20790, OB10G20840, OB10G20850, OB10G20920, OB10G20950, OB10G20960, OB10G20990, OB10G21000, OB10G21020, OB10G21050, OB10G21060, OB10G21070, OB10G21080, OB10G21100, OB10G21140, OB10G21150, OB10G21200, OB10G21220, OB10G21310, OB10G21330, OB10G21350,
OB10G21440, OB10G21470, OB10G21530, OB10G21540, OB10G21550, OB10G21570, OB10G21600, OB10G21630, OB10G21690, OB10G21700, OB10G21770, OB10G21780, OB10G21810, OB10G21830, OB10G21920, OB10G21940, OB10G21960, OB10G22010, OB10G22040, OB10G22080, OB10G22130, OB10G22140, OB10G22150, OB10G22170, OB10G22180,
OB10G22190, OB10G22210, OB10G22230, OB10G22240, OB10G22250, OB10G22280, OB10G22290, OB10G22310, OB10G22330, OB10G22360, OB10G22370, OB10G22380, OB10G22410, OB10G22460, OB10G22470, OB10G22530, OB10G22540, OB10G22570, OB10G22590, OB10G22650, OB10G22720, OB10G22740, OB10G22790, OB10G22800, OB10G22870,
OB10G22890, OB10G22930, OB10G22940, OB10G22980, OB10G23030, OB10G23080, OB10G23110, OB10G23120, OB10G23130, OB10G23180, OB10G23200, OB10G23260, OB10G23270, OB10G23320, OB10G23370, OB10G23400, OB10G23410, OB10G23420, OB10G23440, OB10G23500, OB10G23550, OB10G23600, OB10G23660, OB10G23730, OB10G23830,
OB10G23880, OB10G23940, OB10G23990, OB10G24070, OB10G24090, OB10G24100, OB10G24140, OB10G24270, OB10G24320, OB10G24390, OB10G24400, OB10G24430, OB10G24460, OB10G24480, OB10G24490, OB10G24530, OB10G24540, OB10G24560, OB10G24590, OB10G24600, OB10G24640, OB10G24670, OB10G24680, OB10G24830, OB10G24840,
OB10G24850, OB10G24870, OB10G24920, OB10G24930, OB10G25030, OB10G25090, OB10G25100, OB10G25110, OB10G25170, OB10G25200, OB10G25210, OB10G25230, OB10G25240, OB10G25310, OB10G25380, OB10G25480, OB10G25610, OB10G25700, OB10G25740, OB10G25770, OB10G25800, OB10G25890, OB10G26060, OB10G26070, OB10G26080,
OB10G26230, OB10G26340, OB10G26350, OB10G26400, OB10G26410, OB10G26430, OB10G26460, OB10G26470, OB10G26490, OB10G26570, OB10G26590, OB10G26610, OB10G26690, OB10G26760, OB10G26950, OB10G26980, OB10G27000, OB10G27060, OB10G27110, Ob11g0082C11_17, OB11G10050, OB11G10100, OB11G10110, OB11G10130, OB11G10290,
OB11G10370, OB11G10380, OB11G10400, OB11G10440, OB11G10500, OB11G10530, OB11G10560, OB11G10600, OB11G10720, OB11G10790, OB11G10840, OB11G10880, OB11G10930, OB11G10970, OB11G11000, OB11G11020, OB11G11050, OB11G11080, OB11G11090, OB11G11120, OB11G11180, OB11G11190, OB11G11340, OB11G11380, OB11G11430,
OB11G11480, OB11G11490, OB11G11500, OB11G11560, OB11G11620, OB11G11720, OB11G11730, OB11G11760, OB11G11800, OB11G11820, OB11G11840, OB11G11850, OB11G11860, OB11G11890, OB11G11900, OB11G11910, OB11G11940, OB11G11960, OB11G12010, OB11G12100, OB11G12120, OB11G12150, OB11G12190, OB11G12260, OB11G12270,
OB11G12310, OB11G12320, OB11G12330, OB11G12400, OB11G12430, OB11G12490, OB11G12520, OB11G12580, OB11G12590, OB11G12610, OB11G12670, OB11G12750, OB11G12850, OB11G12870, OB11G12970, OB11G13030, OB11G13110, OB11G13230, OB11G13240, OB11G13270, OB11G13280, OB11G13300, OB11G13370, OB11G13380, OB11G13390,
OB11G13420, OB11G13480, OB11G13550, OB11G13570, OB11G13580, OB11G13880, OB11G13910, OB11G13940, OB11G13950, OB11G13960, OB11G13980, OB11G13990, OB11G14000, OB11G14080, OB11G14100, OB11G14160, OB11G14210, OB11G14260, OB11G14270, OB11G14280, OB11G14330, OB11G14400, OB11G14440, OB11G14460, OB11G14470,
OB11G14540, OB11G14580, OB11G14640, OB11G14730, OB11G14770, OB11G14780, OB11G14790, OB11G14820, OB11G14830, OB11G14840, OB11G14850, OB11G14870, OB11G14890, OB11G14940, OB11G14970, OB11G14980, OB11G15010, OB11G15040, OB11G15160, OB11G15300, OB11G15320, OB11G15390, OB11G15420, OB11G15460, OB11G15480,
OB11G15550, OB11G15580, OB11G15620, OB11G15690, OB11G15700, OB11G15960, OB11G15970, OB11G15980, OB11G16010, OB11G16070, OB11G16190, OB11G16220, OB11G16240, OB11G16260, OB11G16280, OB11G16290, OB11G16300, OB11G16310, OB11G16330, OB11G16430, OB11G16450, OB11G16500, OB11G16540, OB11G16660, OB11G16670,
OB11G16710, OB11G16720, OB11G16730, OB11G16770, OB11G16840, OB11G16850, OB11G16920, OB11G16940, OB11G17160, OB11G17180, OB11G17230, OB11G17260, OB11G17330, OB11G17370, OB11G17390, OB11G17450, OB11G17470, OB11G17490, OB11G17500, OB11G17540, OB11G17550, OB11G17580, OB11G17620, OB11G17630, OB11G17640,
OB11G17650, OB11G17690, OB11G17700, OB11G17710, OB11G17870, OB11G17890, OB11G17920, OB11G17990, OB11G18020, OB11G18040, OB11G18060, OB11G18080, OB11G18180, OB11G18210, OB11G18220, OB11G18270, OB11G18320, OB11G18460, OB11G18520, OB11G18630, OB11G18690, OB11G18740, OB11G18750, OB11G18760, OB11G18790,
OB11G18820, OB11G18860, OB11G18870, OB11G18900, OB11G18940, OB11G19040, OB11G19080, OB11G19090, OB11G19130, OB11G19150, OB11G19160, OB11G19220, OB11G19270, OB11G19310, OB11G19340, OB11G19470, OB11G19520, OB11G19530, OB11G19540, OB11G19550, OB11G19580, OB11G19640, OB11G19690, OB11G19720, OB11G19730,
OB11G19970, OB11G20140, OB11G20160, OB11G20200, OB11G20250, OB11G20270, OB11G20290, OB11G20330, OB11G20510, OB11G20530, OB11G20680, OB11G20790, OB11G20810, OB11G20820, OB11G20870, OB11G20890, OB11G20910, OB11G20970, OB11G21070, OB11G21100, OB11G21120, OB11G21140, OB11G21150, OB11G21170, OB11G21260,
OB11G21290, OB11G21340, OB11G21370, OB11G21420, OB11G21430, OB11G21580, OB11G21660, OB11G21740, OB11G21760, OB11G21820, OB11G21830, OB11G21840, OB11G21890, OB11G21930, OB11G21940, OB11G22030, OB11G22060, OB11G22090, OB11G22170, OB11G22210, OB11G22220, OB11G22290, OB11G22300, OB11G22330, OB11G22380,
OB11G22400, OB11G22420, OB11G22450, OB11G22460, OB11G22540, OB11G22610, OB11G22670, OB11G22690, OB11G22710, OB11G22730, OB11G22780, OB11G22800, OB11G22830, OB11G22900, OB11G23010, OB11G23020, OB11G23030, OB11G23040, OB11G23090, OB11G23110, OB11G23180, OB11G23200, OB11G23310, OB11G23390, OB11G23410,
OB11G23420, OB11G23440, OB11G23450, OB11G23500, OB11G23520, OB11G23560, OB11G23570, OB11G23580, OB11G23590, OB11G23600, OB11G23610, OB11G23650, OB11G23690, OB11G23710, OB11G23720, OB11G23800, OB11G23880, OB11G24050, OB11G24070, OB11G24100, OB11G24160, OB11G24230, OB11G24270, OB11G24410, OB11G24420,
OB11G24450, OB11G24460, OB11G24480, OB11G24490, OB11G24540, OB11G24650, OB11G24670, OB11G24700, OB11G24710, OB11G24750, OB11G24770, OB11G24820, OB11G24860, OB11G24890, OB11G24930, OB11G24950, OB11G24960, OB11G24980, OB11G25000, OB11G25040, OB11G25100, OB11G25110, OB11G25170, OB11G25220, OB11G25250,
OB11G25270, OB11G25380, OB11G25440, OB11G25470, OB11G25510, OB11G25520, OB11G25530, OB11G25560, OB11G25570, OB11G25600, OB11G25620, OB11G25670, OB11G25680, OB11G25690, OB11G25710, OB11G25720, OB11G25750, OB11G25780, OB11G25790, OB11G25850, OB11G25870, OB11G25910, OB11G25950, OB11G25980, OB11G26000,
OB11G26070, OB11G26110, OB11G26150, OB11G26190, OB11G26290, OB11G26320, OB11G26360, OB11G26420, OB11G26430, OB11G26440, OB11G26460, OB11G26650, OB11G26720, OB11G26800, OB11G26890, OB11G26950, OB11G27050, OB11G27090, OB11G27160, OB11G27170, OB11G27310, OB11G27470, OB11G27510, OB11G27660, OB11G27710,
OB11G27730, OB11G27790, OB11G27800, OB11G27880, OB11G27940, OB11G27960, OB11G28060, OB11G28070, OB11G28090, OB11G28100, OB11G28200, OB11G28250, OB11G28280, OB12G10060, OB12G10110, OB12G10130, OB12G10190, OB12G10220, OB12G10230, OB12G10300, OB12G10310, OB12G10330, OB12G10380, OB12G10400, OB12G10410,
OB12G10520, OB12G10530, OB12G10540, OB12G10590, OB12G10610, OB12G10650, OB12G10660, OB12G10670, OB12G10680, OB12G10770, OB12G10780, OB12G10790, OB12G10830, OB12G10850, OB12G10950, OB12G10960, OB12G11000, OB12G11170, OB12G11200, OB12G11220, OB12G11230, OB12G11250, OB12G11270, OB12G11290, OB12G11300,
OB12G11320, OB12G11330, OB12G11360, OB12G11370, OB12G11390, OB12G11460, OB12G11480, OB12G11490, OB12G11610, OB12G11630, OB12G11690, OB12G11780, OB12G11790, OB12G11810, OB12G11850, OB12G11870, OB12G11910, OB12G11950, OB12G11960, OB12G11970, OB12G12040, OB12G12090, OB12G12120, OB12G12160, OB12G12170,
OB12G12180, OB12G12210, OB12G12220, OB12G12250, OB12G12300, OB12G12310, OB12G12350, OB12G12420, OB12G12430, OB12G12440, OB12G12530, OB12G12570, OB12G12630, OB12G12790, OB12G12800, OB12G12820, OB12G12870, OB12G12890, OB12G12950, OB12G13080, OB12G13100, OB12G13200, OB12G13210, OB12G13250, OB12G13310,
OB12G13370, OB12G13380, OB12G13460, OB12G13470, OB12G13500, OB12G13520, OB12G13570, OB12G13580, OB12G13600, OB12G13610, OB12G13640, OB12G13650, OB12G13670, OB12G13820, OB12G13830, OB12G13860, OB12G13880, OB12G13940, OB12G13990, OB12G14010, OB12G14210, OB12G14320, OB12G14340, OB12G14360, OB12G14380,
OB12G14430, OB12G14440, OB12G14480, OB12G14540, OB12G14560, OB12G14620, OB12G14810, OB12G14870, OB12G14900, OB12G14910, OB12G14920, OB12G15020, OB12G15030, OB12G15070, OB12G15100, OB12G15240, OB12G15280, OB12G15310, OB12G15330, OB12G15360, OB12G15390, OB12G15430, OB12G15450, OB12G15490, OB12G15540,
OB12G15600, OB12G15650, OB12G15660, OB12G15670, OB12G15780, OB12G15790, OB12G15810, OB12G15940, OB12G15950, OB12G15960, OB12G15970, OB12G16010, OB12G16070, OB12G16080, OB12G16140, OB12G16160, OB12G16170, OB12G16200, OB12G16250, OB12G16260, OB12G16280, OB12G16350, OB12G16370, OB12G16390, OB12G16420,
OB12G16440, OB12G16460, OB12G16490, OB12G16500, OB12G16550, OB12G16630, OB12G16650, OB12G16710, OB12G16910, OB12G17000, OB12G17030, OB12G17130, OB12G17140, OB12G17190, OB12G17210, OB12G17290, OB12G17310, OB12G17370, OB12G17410, OB12G17420, OB12G17480, OB12G17510, OB12G17550, OB12G17640, OB12G17680,
OB12G17690, OB12G17710, OB12G17850, OB12G17860, OB12G17960, OB12G17970, OB12G18020, OB12G18030, OB12G18090, OB12G18110, OB12G18130, OB12G18160, OB12G18280, OB12G18440, OB12G18580, OB12G18660, OB12G18770, OB12G18910, OB12G19120, OB12G19130, OB12G19170, OB12G19200, OB12G19230, OB12G19270, OB12G19340,
OB12G19380, OB12G19450, OB12G19460, OB12G19470, OB12G19490, OB12G19500, OB12G19580, OB12G19590, OB12G19610, OB12G19660, OB12G19670, OB12G19730, OB12G19800, OB12G19810, OB12G19870, OB12G19880, OB12G19890, OB12G19930, OB12G20070, OB12G20080, OB12G20130, OB12G20180, OB12G20190, OB12G20240, OB12G20250,
OB12G20260, OB12G20280, OB12G20320, OB12G20340, OB12G20370, OB12G20390, OB12G20400, OB12G20410, OB12G20590, OB12G20610, OB12G20640, OB12G20650, OB12G20660, OB12G20670, OB12G20700, OB12G20710, OB12G20730, OB12G20780, OB12G20800, OB12G20810, OB12G20820, OB12G20850, OB12G20860, OB12G20880, OB12G20890,
OB12G21080, OB12G21100, OB12G21110, OB12G21150, OB12G21190, OB12G21200, OB12G21220, OB12G21350, OB12G21460, OB12G21540, OB12G21550, OB12G21560, OB12G21600, OB12G21620, OB12G21680, OB12G21820, OB12G21830, OB12G21930, OB12G21960, OB12G21990, OB12G22050, OB12G22110, OB12G22120, OB12G22160, OB12G22180,
OB12G22210, OB12G22240, OB12G22340, OB12G22370, OB12G22400, OB12G22420, OB12G22450, OB12G22460, OB12G22470, OB12G22500, OB12G22520, OB12G22530, OB12G22650, OB12G22660, OB12G22670, OB12G22710, OB12G22740, OB12G22750, OB12G22780, OB12G22790, OB12G22810, OB12G22880, OB12G22890, OB12G22920, OB12G22970,
OB12G23010, OB12G23030, OB12G23040, OB12G23050, OB12G23060, OB12G23090, OB12G23100, OB12G23130, OB12G23160, OB12G23290, OB12G23320, OB12G23380, OB12G23390, OB12G23470, OB12G23480, OB12G23530, OB12G23610, OB12G23750, OB12G23840, OB12G23900, OB12G23960, OB12G24000, OB12G24030, OB12G24050, OB12G24080,
OB12G24110, OB12G24130, OB12G24140, OB12G24160, OB12G24230, OB12G24340, OB12G24360, OB12G24390, OB12G24400, OB12G24440, OB12G24450, OB12G24460, OB12G24480, OB12G24490, OB12G24530, OB12G24570, OB12G24620, OB12G24630, OB12G24640, OB12G24670, OB12G24720, OB12G24790, OB12G24930, OB12G24970, OB12G24990,
OB12G25000, OB12G25010, OB12G25030, OB12G25050, OB12G25140, OB12G25220, OB12G25290, OB12G25370, OB12G25430, OB12G25570, OB12G25660, OB12G25710, OB12G25720, OB12G25730, OB12G25750, OB12G25760, OB12G25780, OB12G25790, OB12G25910, OB12G25920, OB12G25930, OB12G26000, OB12G26040, OB12G26090, OB12G26100,
OB12G26120, OB12G26130, OB12G26140, OB12G26160, OB12G26210, OB12G26250, OB12G26320, OB12G26350, OB12G26450, OB12G26460, OB12G26470, OB12G26500, OB12G26510, OB12G26570, OB12G26580, OB12G26590, OB12G26600, OB12G26610, OB12G26630, OB12G26650, OB12G26770, OB12G26780, OB12G26790, OB12G26910, OB12G26920,
OB12G26980, OB12G27040, OB12G27090, OB12G27110, OB_Ba0011H08.30, PFK, PURA
